Organism: Vanilla planifolia
Source: MapMan bin assignment (PLAZA 5.0)

P1 family (11):
HPP92_026364, HPP92_027897, HPP92_015171, HPP92_011059, HPP92_026418, HPP92_016425, HPP92_002330, HPP92_018309, HPP92_020516, HPP92_018306, HPP92_017112

P2 family (14):
HPP92_015566, HPP92_001827, HPP92_014253, HPP92_020414, HPP92_020632, HPP92_027953, HPP92_020629, HPP92_014252, HPP92_015534, HPP92_027954, HPP92_021965, HPP92_021938, HPP92_000248, HPP92_020533

P3 family (14):
HPP92_001540, HPP92_005310, HPP92_010325, HPP92_010437, HPP92_010460, HPP92_015372, HPP92_015799, HPP92_015809, HPP92_017405, HPP92_017420, HPP92_017421, HPP92_017506, HPP92_018372, HPP92_018824

P4 family (25):
HPP92_008293, HPP92_008294, HPP92_008210, HPP92_008218, HPP92_020007, HPP92_000603, HPP92_000995, HPP92_013199, HPP92_006676, HPP92_021153, HPP92_001711, HPP92_021152, HPP92_005501, HPP92_014259, HPP92_005500, HPP92_028190, HPP92_000553, HPP92_001712, HPP92_023403, HPP92_000992, HPP92_011598, HPP92_014260, HPP92_007246, HPP92_006112, HPP92_008292

P5 family (2):
HPP92_022135, HPP92_022123

MapMan bin: Solute transport > primary active transport > P-type ATPase superfamily
Identifier: 24.1.2
Parent bin: Solute transport > primary active transport
Child terms with annotated genes: Solute transport > primary active transport > P-type ATPase superfamily > P1 family (11); Solute transport > primary active transport > P-type ATPase superfamily > P2 family (14); Solute transport > primary active transport > P-type ATPase superfamily > P3 family (14); Solute transport > primary active transport > P-type ATPase superfamily > P4 family (25); Solute transport > primary active transport > P-type ATPase superfamily > P5 family (2)
